# Sulfur metabolism - Paraburkholderia graminis
KEGG pathway pgp00920
Organism: Paraburkholderia graminis (Prokaryotes > Bacteria > Betaproteobacteria > Paraburkholderia)
Genes are placed on KEGG's reference pathway by orthology. The organism may not use every step.
Class: Metabolism > Energy metabolism

## Assimilatory sulfate reduction, sulfate => H2S (module M00176, partly present)
1. Sulfate <=> Adenylyl sulfate. ATP + Sulfate <=> Diphosphate + Adenylyl sulfate (R00529, EC 2.7.7.4). Catalysed by sulfate adenylyltransferase subunit 1: CUJ91_03840; sulfate adenylyltransferase subunit 2: CUJ91_03835.
2. Adenylyl sulfate => 3'-Phosphoadenylyl sulfate. ATP + Adenylyl sulfate <=> ADP + 3'-Phosphoadenylyl sulfate (R00509, EC 2.7.1.25). Catalysed by adenylylsulfate kinase: cysC (CUJ91_03305).
3. 3'-Phosphoadenylyl sulfate => Sulfite. Thioredoxin + 3'-Phosphoadenylyl sulfate <=> Thioredoxin disulfide + Sulfite + Adenosine 3',5'-bisphosphate (R02021, EC 1.8.4.8). Catalysed by phosphoadenosine phosphosulfate reductase: CUJ91_03830.
4. Sulfite <=> Hydrogen sulfide. Hydrogen sulfide + 3 NADP+ + 3 H2O <=> Sulfite + 3 NADPH + 3 H+ (R00858, EC 1.8.1.2). Catalysed by sulfite reductase (NADPH) hemoprotein beta-component: CUJ91_03820.

## Dimethylsulfoniopropionate (DMSP) degradation, demethylation pathway, DMSP => methanethiol (module M00990, partly present)
1. S,S-Dimethyl-beta-propiothetin => 3-(Methylthio)propanoate. Reaction R10333. No gene is listed for this step.
2. 3-(Methylthio)propanoate => 3-(Methylthio)propanoyl-CoA. ATP + 3-(Methylthio)propanoate + CoA <=> AMP + Diphosphate + 3-(Methylthio)propanoyl-CoA (R10820, EC 6.2.1.44). Catalysed by 3-(methylthio)propionyl---CoA ligase: CUJ91_08605, CUJ91_21040.
3. 3-(Methylthio)propanoyl-CoA => 3-(Methylthio)acryloyl-CoA. 3-(Methylthio)propanoyl-CoA + Acceptor <=> 3-(Methylthio)acryloyl-CoA + Reduced acceptor (R11130, EC 1.3.99.41). Catalysed by 3-(methylsulfanyl)propanoyl-CoA dehydrogenase: CUJ91_02260, CUJ91_13330.
4. 3-(Methylthio)acryloyl-CoA => Methanethiol + Acetaldehyde. Reaction R10936. No gene is listed for this step.

## Further reactions
* L-Serine => O-Acetyl-L-serine. L-Serine + Acetyl-CoA <=> O-Acetyl-L-serine + CoA (R00586, EC 2.3.1.30). Catalysed by serine O-acetyltransferase: cysE (CUJ91_11295), CUJ91_28390.
* Thiosulfate => Sulfate. Thiosulfate + 5 H2O + 8 Ferricytochrome c <=> 2 Sulfate + 8 Ferrocytochrome c + 10 H+ (R10151). Catalysed by sulfane dehydrogenase subunit SoxC: soxC (CUJ91_27965); S-disulfanyl-L-cysteine oxidoreductase SoxD: CUJ91_27960.
* Sulfate <=> Adenylyl sulfate. ADP + Sulfate <=> Orthophosphate + Adenylyl sulfate (R00530, EC 2.7.7.5). Catalysed by sulfate adenylyltransferase (ADP) / ATP adenylyltransferase: CUJ91_21600.
* O-Succinyl-L-homoserine + Hydrogen sulfide => Succinate + L-Homocysteine. O-Succinyl-L-homoserine + Hydrogen sulfide <=> L-Homocysteine + Succinate (R01288, EC 2.5.1.-). Catalysed by O-succinylhomoserine sulfhydrylase: CUJ91_30830.
* Sulfite => Sulfate. Sulfite + Quinone + H2O <=> Sulfate + Hydroquinone (R11487, EC 1.8.5.6). Catalysed by sulfite dehydrogenase (quinone) subunit SoeA: CUJ91_31940; sulfite dehydrogenase (quinone) subunit SoeB: CUJ91_31945; sulfite dehydrogenase (quinone) subunit SoeC: CUJ91_31950.
* Methanethiol => Hydrogen sulfide. Methanethiol + Oxygen + H2O <=> Hydrogen sulfide + Formaldehyde + Hydrogen peroxide (R01851, EC 1.8.3.4). Catalysed by methanethiol oxidase: CUJ91_23425.
* Thiosulfate => Sulfite. Thiosulfate + Cyanide ion <=> Sulfite + Thiocyanate (R01931, EC 2.8.1.1). Catalysed by thiosulfate/3-mercaptopyruvate sulfurtransferase: CUJ91_31020.
* L-Homoserine => O-Succinyl-L-homoserine. Succinyl-CoA + L-Homoserine <=> CoA + O-Succinyl-L-homoserine (R01777, EC 2.3.1.46). Catalysed by homoserine O-acetyltransferase/O-succinyltransferase: CUJ91_00730, CUJ91_07490.
* Alkanesulfonate => Sulfite. Alkanesulfonate + Reduced FMN + Oxygen <=> Aldehyde + FMN + Sulfite + H2O (R07210, EC 1.14.14.5). Catalysed by FMN reductase: CUJ91_21760; alkanesulfonate monooxygenase: CUJ91_06645, ssuD (CUJ91_07715), CUJ91_24685.
* Methanesulfonic acid => Sulfite. Methanesulfonic acid + NADH + H+ + Oxygen <=> Formaldehyde + NAD+ + Sulfite + H2O (R09513, EC 1.14.13.111). Catalysed by toluene monooxygenase system ferredoxin subunit: CUJ91_31710; toluene monooxygenase electron transfer component: CUJ91_31715; methanesulfonate monooxygenase subunit alpha: CUJ91_31725; methanesulfonate monooxygenase subunit beta: CUJ91_31720.
* Methanesulfonic acid => Sulfite. Methanesulfonic acid + Reduced FMN + Oxygen <=> FMN + Sulfite + H2O + Formaldehyde (R10206, EC 1.14.14.34, 1.14.14.5). Catalysed by FMN reductase: CUJ91_21760; alkanesulfonate monooxygenase: CUJ91_06645, ssuD, CUJ91_24685.

## Other genes on the map
* CUJ91_01225: sulfate ABC transporter substrate-binding protein [K02048]
* CUJ91_07835: sulfate transporter subunit [K23163]
* cysT (CUJ91_07840): sulfate ABC transporter permease subunit CysT [K02046]
* cysW (CUJ91_07845): sulfate ABC transporter permease subunit CysW [K02047]
* CUJ91_07850: sulfate ABC transporter ATP-binding protein [K02045; EC 7.3.2.3]
* tauA (CUJ91_01515): taurine ABC transporter substrate-binding protein [K15551]
* CUJ91_01525: taurine ABC transporter permease [K15552]
* CUJ91_01520: nitrate ABC transporter ATP-binding protein [K10831; EC 7.6.2.7]
* CUJ91_06140: ABC transporter substrate-binding protein [K15553]
* CUJ91_06670: aliphatic sulfonates ABC transporter substrate-binding protein [K15553]
* CUJ91_07125: sulfonate ABC transporter substrate-binding protein [K15553]
* CUJ91_08125: ABC transporter substrate-binding protein [K15553]
* CUJ91_19115: nitrate ABC transporter substrate-binding protein [K15553]
* CUJ91_23430: sulfonate ABC transporter substrate-binding protein [K15553]
* CUJ91_24515: nitrate ABC transporter substrate-binding protein [K15553]
* CUJ91_24695: sulfonate ABC transporter substrate-binding protein [K15553]
* CUJ91_27950: nitrate ABC transporter substrate-binding protein [K15553]
* CUJ91_29050: nitrate ABC transporter substrate-binding protein [K15553]
* CUJ91_07720: ABC transporter permease [K15554]
* CUJ91_08135: ABC transporter permease [K15554]
* CUJ91_24520: ABC transporter permease [K15554]
* CUJ91_24525: taurine ABC transporter permease [K15554]
* CUJ91_24705: ABC transporter permease [K15554]
* CUJ91_27940: ABC transporter permease [K15554]
* CUJ91_29060: ABC transporter permease [K15554]
* CUJ91_07725: aliphatic sulfonate ABC transporter ATP-binding protein [K15555; EC 7.6.2.14]
* CUJ91_08130: ABC transporter ATP-binding protein [K15555; EC 7.6.2.14]
* CUJ91_24530: sulfonate ABC transporter ATP-binding protein [K15555; EC 7.6.2.14]
* CUJ91_24700: sulfonate ABC transporter ATP-binding protein [K15555; EC 7.6.2.14]
* CUJ91_27945: sulfonate ABC transporter ATP-binding protein [K15555; EC 7.6.2.14]
* CUJ91_29055: ABC transporter ATP-binding protein [K15555; EC 7.6.2.14]
